# ACVR1
Organism: Ovis aries

Ligands in cell-cell communication lists:
BMP15 (Bone morphogenetic protein 15): listed by ConnectomeDB2025; inferred from the human pair; PMID 12419820
BMP2: listed by ConnectomeDB2025; inferred from the human pair; PMID 28977600
BMP4: listed by ConnectomeDB2025; inferred from the human pair; PMID 21102460
BMP6: listed by ConnectomeDB2025; inferred from the human pair; PMID 10504300
BMP7: listed by ConnectomeDB2025; inferred from the human pair; PMID 11282024, 8006002, 9748228, 32897189, 33827919
GDF10: listed by ConnectomeDB2025; inferred from the human pair; PMID 22155034
GDF2: listed by ConnectomeDB2025; inferred from the human pair; PMID 17311849, 19996292
INHBA (Inhibin beta A chain): listed by ConnectomeDB2025; inferred from the human pair; PMID 32515349
INHBB: listed by ConnectomeDB2025; inferred from the human pair; PMID 32515349
INHBE: listed by ConnectomeDB2025; inferred from the human pair; PMID 8006002
TGFB1 (Transforming growth factor beta-1 proprotein): listed by ConnectomeDB2025; inferred from the human pair; PMID 29376829
TGFB2: listed by ConnectomeDB2025; inferred from the human pair; PMID 21102460
TGFB3: listed by ConnectomeDB2025; inferred from the human pair; PMID 29376829